Organism: Ceratophyllum demersum
Source: MapMan bin assignment (PLAZA 5.0)

3-hydroxylase (1):
CDE04G2831

MapMan bin: Phytohormone action > salicylic acid > conjugation and degradation
Identifier: 11.8.3
Parent bin: Phytohormone action > salicylic acid
Child terms with annotated genes: Phytohormone action > salicylic acid > conjugation and degradation > salicylic acid 3-hydroxylase (DLO) (1)
